# Cytoskeleton organisation > actin and tubulin folding > Prefoldin co-chaperone complex > component PFD2

Organism: Prasinoderma coloniale
Source: MapMan bin assignment (PLAZA 5.0)

Genes assigned to this bin (1):
- PRCOL_00004688

Identifier: 20.3.2.2
Parent bin: Cytoskeleton organisation > actin and tubulin folding > Prefoldin co-chaperone complex
